UDP-alpha-D-xylose biosynthesis in Anseongella ginsenosidimutans

Class: Nucleotide-sugar biosynthesis. Proteins placed by automatic annotation (unreviewed entries).

Other members. Genes: EDD80_11428 (A0A4V6NZ16)
